Organism: Quercus lobata

Inferred computationally, by protein orthology, from the curated rice pathway; names of forms and residue numbers follow that pathway's proteins.

Steps in order:

Reaction 1: threonine ammonia-lyase
Equation: L-Thr → 2OBUTA + NH3
Compartment: cytosol
Enzyme or catalyst: LOC115980137, threonine deaminase activity (EC 4.3.1.19)
Where:
  L-Thr = L-threonine zwitterion
  2OBUTA = 2-oxobutanoate
Leads to: step 2

Reaction 2: acetolactate synthase
Equation: 2OBUTA + PYR → 2-aceto-2-hydroxy-butyrate + CO2
Compartment: cytosol
Enzyme or catalyst: acetolactate synthase, acetolactate synthase activity (EC 2.2.1.6)
Where:
  PYR = pyruvate
  2-aceto-2-hydroxy-butyrate = (S)-2-acetyl-2-hydroxybutanoic acid
  acetolactate synthase = any of QL01p052138, LOC115963991, Homologues of Indole-3-pyruvic acid decarboxylase (LOC_OS07G49250.1), CBSX3, Homologues of tartronate-semialdehyde synthase
  Homologues of Indole-3-pyruvic acid decarboxylase (LOC_OS07G49250.1) = any of QL07p034707, QL08p015811, LOC115956073, QL07p034831
  Homologues of tartronate-semialdehyde synthase = any of QL07p034707, QL08p015811, LOC115956073, QL07p034831
Leads to: step 3

Reaction 3: ketol-acid reductoisomerase
Equation: 2-aceto-2-hydroxy-butyrate + NADPH + H+ → 2,3-dihydroxy-3-methylvalerate + NADP+
Compartment: cytosol
Enzyme or catalyst: Homologues of ketol-acid reductoisomerase (LOC_OS05G49800.1), ketol-acid reductoisomerase activity (EC 1.1.1.86)
Where:
  2,3-dihydroxy-3-methylvalerate = (2R,3R)-2,3-dihydroxy-3-methylpentanoic acid
  Homologues of ketol-acid reductoisomerase (LOC_OS05G49800.1) = any of LOC115955584, LOC115967947
Leads to: step 4

Reaction 4: dihydroxy-acid dehydratase
Equation: 2,3-dihydroxy-3-methylvalerate → 2-keto-3-methyl-valerate + H2O
Compartment: cytosol
Enzyme or catalyst: Homologues of dihydroxy-acid dehydratase (LOC_OS08G44530.1), dihydroxy-acid dehydratase activity (EC 4.2.1.9)
Where:
  2-keto-3-methyl-valerate = (S)-3-methyl-2-oxovaleric acid
  Homologues of dihydroxy-acid dehydratase (LOC_OS08G44530.1) = any of QL06p023475, LOC115953397, QL07p030448
Leads to: step 5

Reaction 5: branched-chain amino acid aminotransferase
Equation: 2-keto-3-methyl-valerate + L-Glu → L-Ile + 2OG
Compartment: cytosol
Enzyme or catalyst: BCAT3, branched-chain-amino-acid:2-oxoglutarate transaminase activity (EC 2.6.1.42)
Where:
  L-Glu = L-glutamate(1-)
  L-Ile = L-isoleucine zwitterion
  2OG = 2-oxoglutarate(2-)

Participating genes (14): BCAT3, CBSX3, LOC115953397, LOC115955584, LOC115956073, LOC115963991, LOC115967947, LOC115980137, QL01p052138, QL06p023475, QL07p030448, QL07p034707, QL07p034831, QL08p015811

These steps make up the pathway: Isoleucine biosynthesis from threonine
Plant Reactome R-QLO-1119460; GO: L-isoleucine biosynthetic process (GO:1901705)

Part of: Amino acid biosynthesis